# Os01g0278950
Organism: Oryza sativa Japonica Group

Receptors in cell-cell communication lists:
1. Os01g0639900: listed by PlantPhoneDB; from orthologs
2. Q0JKY8: listed by PlantPhoneDB; from orthologs